Organism: Dioscorea rotundata
Source: DrotundataCyc enzyme list, placed on PMN pathways by enzyme name (computationally predicted pathway/genome database)

Steps:
1. ADP [in] + phosphate [in] + 4 H+ [out] <=> ATP [in] + H2O [in] + 3 H+ [in] (EC 7.1.2.2; location: inner membrane (sensu Gram-negative Bacteria))
   enzyme: ATP synthase, encoded by DRNTG_31579, DRNTG_18441, DRNTG_18495, DRNTG_32312, DRNTG_32330, DRNTG_32464, DRNTG_22976, DRNTG_33368, DRNTG_34082, DRNTG_18895, DRNTG_34353, DRNTG_11557, DRNTG_11703, DRNTG_34793, DRNTG_19104, DRNTG_12269, DRNTG_00309, DRNTG_14128, DRNTG_14339, DRNTG_14618, DRNTG_17302, DRNTG_01889, DRNTG_02097, DRNTG_25776, DRNTG_20883, DRNTG_02841, DRNTG_21042, DRNTG_27056, DRNTG_27513, DRNTG_05150, DRNTG_29286, DRNTG_29536, DRNTG_29675, DRNTG_07199, DRNTG_07317, DRNTG_30458, DRNTG_22566, DRNTG_07971, DRNTG_31181, DRNTG_31277

Genes (40): DRNTG_31579, DRNTG_18441, DRNTG_18495, DRNTG_32312, DRNTG_32330, DRNTG_32464, DRNTG_22976, DRNTG_33368, DRNTG_34082, DRNTG_18895, DRNTG_34353, DRNTG_11557, DRNTG_11703, DRNTG_34793, DRNTG_19104, DRNTG_12269, DRNTG_00309, DRNTG_14128, DRNTG_14339, DRNTG_14618, DRNTG_17302, DRNTG_01889, DRNTG_02097, DRNTG_25776, DRNTG_20883, DRNTG_02841, DRNTG_21042, DRNTG_27056, DRNTG_27513, DRNTG_05150, DRNTG_29286, DRNTG_29536, DRNTG_29675, DRNTG_07199, DRNTG_07317, DRNTG_30458, DRNTG_22566, DRNTG_07971, DRNTG_31181, DRNTG_31277

The pathway described above is: ATP biosynthesis

Identifier: PWY-7980
Pathway class: Generation of Precursor Metabolites and Energy
Linked pathways: ATP -> adenosine deoxyribonucleotides de novo biosynthesis II; ADP -> adenosine ribonucleotides de novo biosynthesis
Evidence in the reference record: experimental
